Selenocysteinyl-tRNA(Sec) biosynthesis in Cellulomonas humilata

Class: Aminoacyl-tRNA biosynthesis. Proteins placed by automatic annotation (unreviewed entries).

Sub-pathway: L-seryl-tRNA(Sec) from L-serine and tRNA(Sec)
Step 1 of 1: serine--tRNA ligase (EC 6.1.1.11). Genes: serS (HP550_08365, A0A7Y6A019)
  tRNA(Ser) + L-serine + ATP = L-seryl-tRNA(Ser) + AMP + diphosphate + H(+) [RHEA:12292]
  tRNA(Sec) + L-serine + ATP = L-seryl-tRNA(Sec) + AMP + diphosphate + H(+) [RHEA:42580]
